Glycogen biosynthesis in Chitinophaga niastensis

Class: Glycan biosynthesis. Proteins placed by automatic annotation (unreviewed entries).

Member: starch synthase (EC 2.4.1.21). Genes: glgA (CLV51_105295, A0A2P8HFA8)
  [(1->4)-alpha-D-glucosyl](n) + ADP-alpha-D-glucose = [(1->4)-alpha-D-glucosyl](n+1) + ADP + H(+) [RHEA:18189]
Other members. Genes: glgB (CLV51_10361, A0A2P8HIQ7)
